Organism: Limisphaera ngatamarikiensis. Proteins placed by automatic annotation (unreviewed entries).

Other members. Genes: efp (G4L39_13650, A0A6M1RSR7), efp (G4L39_06880, A0A6M1RWH4)

Pathway: polypeptide chain elongation (protein biosynthesis) in Limisphaera ngatamarikiensis.
